Organism: Duganella sacchari. Proteins placed by automatic annotation (unreviewed entries).

Sub-pathway: D-glycero-alpha-D-manno-heptose 7-phosphate and D-glycero-beta-D-manno-heptose 7-phosphate from sedoheptulose 7-phosphate
Step 1 of 1: D-sedoheptulose-7-phosphate isomerase (EC 5.3.1.28). Genes: gmhA (SAMN05192549_103238, A0A1M7MMG0)
  2 D-sedoheptulose 7-phosphate = D-glycero-alpha-D-manno-heptose 7-phosphate + D-glycero-beta-D-manno-heptose 7-phosphate [RHEA:27489]

Pathway: D-glycero-D-manno-heptose 7-phosphate biosynthesis (carbohydrate biosynthesis) in Duganella sacchari.
